Regulon: Dca37091 targets
Species: Dianthus caryophyllus
Database: PlantRegMap
Method: promoter scan with the factor's binding motif, no further support

Genes with the motif in their promoter (929):
Dca10045, Dca10271, Dca10325, Dca10384, Dca10389, Dca10406, Dca10493, Dca10497, Dca1060, Dca10701, Dca10725, Dca10732, Dca10773, Dca10792, Dca10889, Dca10944, Dca10961, Dca10979, Dca11110, Dca11143, Dca11249, Dca11397, Dca11500, Dca1168, Dca11690,
Dca11733, Dca1174, Dca11937, Dca11953, Dca11979, Dca11984, Dca11986, Dca1212, Dca12357, Dca12362, Dca12405, Dca12415, Dca12423, Dca12467, Dca12588, Dca12703, Dca12759, Dca12842, Dca12866, Dca1289, Dca12918, Dca13020, Dca13157, Dca13185, Dca13273,
Dca13288, Dca13436, Dca13476, Dca13522, Dca13600, Dca13652, Dca13703, Dca13805, Dca13816, Dca1399, Dca14040, Dca14041, Dca14188, Dca14198, Dca14257, Dca14314, Dca14419, Dca1445, Dca14473, Dca14480, Dca14594, Dca14688, Dca14696, Dca14800, Dca14891,
Dca14892, Dca14919, Dca15025, Dca15083, Dca1509, Dca15161, Dca15351, Dca15354, Dca15419, Dca15497, Dca1554, Dca15680, Dca15692, Dca15764, Dca15840, Dca15933, Dca15972, Dca16070, Dca16248, Dca16433, Dca16491, Dca16581, Dca16615, Dca16669, Dca16915,
Dca16958, Dca1707, Dca17104, Dca17210, Dca17238, Dca17241, Dca1745, Dca17508, Dca1755, Dca17598, Dca1762, Dca17726, Dca17764, Dca17882, Dca17889, Dca18005, Dca18120, Dca18121, Dca18124, Dca18151, Dca18152, Dca18175, Dca18193, Dca18238, Dca18380,
Dca18525, Dca18551, Dca18576, Dca18608, Dca18612, Dca1894, Dca18993, Dca19024, Dca19031, Dca1907, Dca19203, Dca19236, Dca19383, Dca19418, Dca19458, Dca19501, Dca19502, Dca19634, Dca19656, Dca19748, Dca19825, Dca19940, Dca19978, Dca20023, Dca20048,
Dca20058, Dca20115, Dca20194, Dca20230, Dca20247, Dca20260, Dca20264, Dca20273, Dca20310, Dca20509, Dca20544, Dca20601, Dca20648, Dca20684, Dca20817, Dca20955, Dca21022, Dca21055, Dca21074, Dca21237, Dca2136, Dca21415, Dca21609, Dca21619, Dca21831,
Dca21906, Dca21962, Dca2204, Dca22162, Dca22165, Dca22181, Dca22194, Dca22270, Dca22384, Dca22398, Dca22422, Dca2245, Dca22501, Dca22509, Dca22558, Dca22559, Dca2273, Dca22743, Dca22769, Dca22806, Dca22923, Dca23008, Dca23097, Dca23194, Dca23214,
Dca23273, Dca23292, Dca23488, Dca2354, Dca23604, Dca23688, Dca23740, Dca23851, Dca23862, Dca23932, Dca2397, Dca24048, Dca24134, Dca24202, Dca24231, Dca24238, Dca24426, Dca24488, Dca24514, Dca24920, Dca2494, Dca24968, Dca24972, Dca24993, Dca25026,
Dca25317, Dca25426, Dca25518, Dca25585, Dca25724, Dca25922, Dca25924, Dca25959, Dca25983, Dca25984, Dca26017, Dca2634, Dca26360, Dca2639, Dca26459, Dca26467, Dca26471, Dca26587, Dca26652, Dca26655, Dca26699, Dca26739, Dca26776, Dca26782, Dca26802,
Dca26810, Dca26877, Dca26893, Dca26905, Dca27190, Dca27275, Dca27312, Dca2740, Dca2742, Dca27464, Dca27548, Dca2764, Dca27675, Dca27814, Dca28028, Dca28143, Dca28160, Dca28206, Dca28227, Dca28308, Dca28367, Dca28391, Dca28445, Dca28543, Dca28601,
Dca28609, Dca28616, Dca28621, Dca28649, Dca28666, Dca28672, Dca28884, Dca28953, Dca29206, Dca2924, Dca29290, Dca2931, Dca29376, Dca29379, Dca29462, Dca29641, Dca29708, Dca29709, Dca29712, Dca2978, Dca2979, Dca2981, Dca29833, Dca2988, Dca29946,
Dca30109, Dca3014, Dca30171, Dca30232, Dca30239, Dca30339, Dca30340, Dca3057, Dca30587, Dca30594, Dca30625, Dca30671, Dca30688, Dca30772, Dca30864, Dca30902, Dca30962, Dca31041, Dca31147, Dca31225, Dca3127, Dca31274, Dca31322, Dca31391, Dca31416,
Dca31435, Dca31507, Dca31530, Dca31597, Dca31664, Dca31665, Dca31776, Dca31823, Dca31846, Dca32011, Dca32076, Dca3211, Dca32115, Dca32130, Dca32135, Dca32232, Dca32257, Dca32272, Dca3229, Dca32328, Dca32382, Dca32427, Dca32445, Dca32529, Dca32627,
Dca32646, Dca32681, Dca32701, Dca32703, Dca32788, Dca32809, Dca32951, Dca3301, Dca33029, Dca33102, Dca33302, Dca33353, Dca33431, Dca33456, Dca33550, Dca33583, Dca33585, Dca33697, Dca33754, Dca33792, Dca33998, Dca34001, Dca34069, Dca34082, Dca34090,
Dca34148, Dca34239, Dca34402, Dca34443, Dca3447, Dca34551, Dca34603, Dca34622, Dca34639, Dca34677, Dca34683, Dca34692, Dca34698, Dca34707, Dca34858, Dca34861, Dca34862, Dca34871, Dca34873, Dca34875, Dca34942, Dca35025, Dca35181, Dca35194, Dca35221,
Dca35276, Dca35296, Dca35315, Dca35375, Dca35437, Dca3546, Dca35593, Dca35742, Dca35812, Dca35813, Dca35853, Dca35873, Dca35960, Dca36115, Dca36134, Dca36328, Dca36420, Dca36513, Dca36515, Dca36568, Dca36675, Dca36982, Dca37035, Dca37083, Dca37120,
Dca37139, Dca37182, Dca37205, Dca37209, Dca37219, Dca3725, Dca37279, Dca37443, Dca3751, Dca37722, Dca37730, Dca37739, Dca37835, Dca37836, Dca37909, Dca37910, Dca37993, Dca38046, Dca38055, Dca38067, Dca38102, Dca38110, Dca38270, Dca38359, Dca38478,
Dca38619, Dca38684, Dca38708, Dca38738, Dca38754, Dca38868, Dca38869, Dca38897, Dca38921, Dca38958, Dca39053, Dca39060, Dca39194, Dca39258, Dca39426, Dca39447, Dca39513, Dca39528, Dca39634, Dca39878, Dca39891, Dca39969, Dca39974, Dca39978, Dca39981,
Dca39988, Dca39990, Dca39995, Dca40201, Dca40279, Dca40291, Dca40333, Dca40334, Dca40405, Dca40419, Dca40424, Dca40425, Dca40452, Dca40469, Dca40506, Dca40519, Dca40589, Dca40689, Dca40703, Dca4071, Dca4079, Dca40812, Dca40915, Dca40981, Dca41009,
Dca41033, Dca41111, Dca41214, Dca41303, Dca41363, Dca41376, Dca41480, Dca4158, Dca41615, Dca41704, Dca41714, Dca41780, Dca41788, Dca41929, Dca41947, Dca41991, Dca42078, Dca42146, Dca42308, Dca42342, Dca42384, Dca42424, Dca42709, Dca42782, Dca42786,
Dca42791, Dca42815, Dca42817, Dca42848, Dca4287, Dca42945, Dca42982, Dca42984, Dca43063, Dca43141, Dca43148, Dca43167, Dca43268, Dca43308, Dca4340, Dca43410, Dca43414, Dca43495, Dca43566, Dca43619, Dca43713, Dca43745, Dca43954, Dca43965, Dca44012,
Dca44054, Dca44090, Dca44091, Dca44112, Dca44114, Dca4413, Dca44154, Dca44271, Dca4448, Dca44503, Dca44560, Dca44587, Dca44600, Dca44668, Dca44700, Dca44756, Dca44787, Dca44836, Dca44873, Dca44946, Dca44982, Dca44983, Dca44998, Dca45062, Dca45069,
Dca45338, Dca45461, Dca45465, Dca45520, Dca45521, Dca45542, Dca45554, Dca45600, Dca45643, Dca45804, Dca45815, Dca45929, Dca45960, Dca46243, Dca46286, Dca46330, Dca46370, Dca46410, Dca46481, Dca46530, Dca46554, Dca46578, Dca46587, Dca46638, Dca46662,
Dca46842, Dca46863, Dca46947, Dca4703, Dca47041, Dca47147, Dca47220, Dca47221, Dca47353, Dca47355, Dca47427, Dca47504, Dca47621, Dca47660, Dca47786, Dca47842, Dca47868, Dca47911, Dca47954, Dca47992, Dca48039, Dca48074, Dca48357, Dca48385, Dca48406,
Dca48668, Dca48691, Dca48734, Dca4878, Dca4881, Dca4888, Dca4898, Dca49024, Dca49069, Dca49108, Dca49182, Dca49187, Dca492, Dca49223, Dca49233, Dca4929, Dca49309, Dca49310, Dca49319, Dca49330, Dca49368, Dca49407, Dca4945, Dca49687, Dca49693,
Dca49701, Dca49748, Dca49797, Dca49837, Dca49846, Dca49905, Dca5003, Dca50035, Dca50046, Dca5014, Dca50164, Dca50202, Dca50208, Dca50216, Dca50251, Dca50280, Dca50285, Dca50431, Dca50441, Dca50464, Dca50644, Dca50696, Dca50737, Dca50768, Dca5086,
Dca50888, Dca51020, Dca51079, Dca51081, Dca51114, Dca51176, Dca51312, Dca51369, Dca51524, Dca51628, Dca51669, Dca51837, Dca51950, Dca52039, Dca52056, Dca52067, Dca52084, Dca52222, Dca52285, Dca52456, Dca52488, Dca52567, Dca52571, Dca52614, Dca52616,
Dca52646, Dca52714, Dca52734, Dca52738, Dca52772, Dca53015, Dca53021, Dca53038, Dca53059, Dca5314, Dca53215, Dca53296, Dca53309, Dca53649, Dca5365, Dca53790, Dca53838, Dca53898, Dca54090, Dca5411, Dca54154, Dca54234, Dca54252, Dca54253, Dca54262,
Dca54350, Dca54369, Dca54395, Dca54413, Dca54457, Dca54498, Dca54577, Dca54595, Dca54596, Dca54692, Dca54724, Dca54796, Dca54820, Dca54829, Dca54899, Dca54925, Dca54973, Dca55045, Dca55107, Dca55148, Dca55194, Dca55214, Dca55538, Dca55593, Dca55615,
Dca5572, Dca55882, Dca55946, Dca55972, Dca55976, Dca55978, Dca56089, Dca56216, Dca56333, Dca56357, Dca56542, Dca56605, Dca56948, Dca56991, Dca57017, Dca57046, Dca57113, Dca57257, Dca57369, Dca57380, Dca57386, Dca57391, Dca57402, Dca57442, Dca57478,
Dca57532, Dca57591, Dca57598, Dca57668, Dca57714, Dca57973, Dca58066, Dca58142, Dca58168, Dca58203, Dca58284, Dca5833, Dca58331, Dca58338, Dca58355, Dca58357, Dca58376, Dca58418, Dca5865, Dca5866, Dca58748, Dca58807, Dca58814, Dca59034, Dca5920,
Dca59219, Dca59258, Dca59326, Dca59385, Dca59388, Dca5945, Dca59463, Dca59483, Dca59511, Dca59536, Dca59541, Dca5960, Dca59618, Dca59623, Dca59684, Dca59704, Dca59768, Dca59838, Dca5995, Dca59956, Dca59962, Dca60183, Dca60282, Dca60386, Dca60549,
Dca60552, Dca60570, Dca60628, Dca60646, Dca60755, Dca60780, Dca60824, Dca60840, Dca60896, Dca60920, Dca60925, Dca61046, Dca6105, Dca61141, Dca61149, Dca61263, Dca61369, Dca61410, Dca61416, Dca61425, Dca6170, Dca61844, Dca61913, Dca61948, Dca61962,
Dca6211, Dca62164, Dca62168, Dca62256, Dca6240, Dca6241, Dca62432, Dca62443, Dca62491, Dca62509, Dca62549, Dca62556, Dca62566, Dca62587, Dca62618, Dca62626, Dca6419, Dca6430, Dca6449, Dca6532, Dca6548, Dca6627, Dca6664, Dca6676, Dca6758,
Dca6767, Dca6799, Dca6812, Dca6858, Dca6915, Dca6925, Dca6966, Dca7137, Dca7267, Dca7346, Dca7362, Dca7387, Dca7403, Dca7751, Dca7814, Dca7904, Dca7905, Dca7928, Dca7999, Dca8012, Dca8025, Dca8087, Dca814, Dca8156, Dca8227,
Dca826, Dca8272, Dca8391, Dca8686, Dca8748, Dca875, Dca8794, Dca8797, Dca9052, Dca9163, Dca9166, Dca9188, Dca9227, Dca9230, Dca9231, Dca926, Dca942, Dca9440, Dca9450, Dca9481, Dca9484, Dca9565, Dca9675, Dca9690, Dca9750,
Dca9781, Dca9882, Dca9956, Dca9993
